L-histidine degradation into L-glutamate in Psychroflexus torquis ATCC 700755

Class: Amino-acid degradation. Proteins placed by automatic annotation (unreviewed entries).

Sub-pathway: N-formimidoyl-L-glutamate from L-histidine
Step 1 of 3: histidine ammonia-lyase (EC 4.3.1.3). Genes: P700755_003432 (K4IIA3)
  L-histidine = trans-urocanate + NH4(+) [RHEA:21232]
Step 2 of 3: urocanate hydratase (EC 4.2.1.49). Genes: P700755_000465 (K4IC94)
  4-imidazolone-5-propanoate = trans-urocanate + H2O [RHEA:13101]
Step 3 of 3: imidazolonepropionase (EC 3.5.2.7). Genes: hutI (P700755_003608, K4II26)
  4-imidazolone-5-propanoate + H2O = N-formimidoyl-L-glutamate [RHEA:23660]
